Carbohydrate-active enzymes of one genome, by CAZy family (locus or protein name [GenBank protein]).
Glycoside Hydrolases (GH) in 5 proteins; GlycosylTransferases (GT) in 2 proteins; Carbohydrate Esterases (CE) in 1 proteins; Carbohydrate-Binding Modules (CBM) in 2 proteins

GH13
  NO343_02810 [WBX35865.1]
GH31
  NO343_02680 [WBX35841.1]
GH65
  NO343_02805 [WBX35864.1]
GT2
  NO343_02225 [WBX36643.1]
GTnc
  NO343_00630 [WBX36364.1]
CE9
  NO343_03840 (NagA) [WBX36061.1]
CBM34+GH13
  NO343_02770 [WBX35857.1]
  NO343_02775 [WBX35858.1]

Together, these records describe Mycoplasma capricolum subsp. capricolum HN-B.